One subsystem of EMBL GEMs Treponema caldarium DSM 7334, a genome-scale metabolic model of Treponema caldarium DSM 7334: 87 reactions and 78 genes.
The model file names no subsystems; reactions are grouped by the subsystem or pathway that their identifiers have in BiGG, VMH, KEGG or MetaCyc, so a group may be only a fragment of its pathway.

reaction | equation | compartment | EC | gene rule | PMID
5-dehydro-D-gluconate reductase | 5-Dehydro-D-gluconate + H+ + NADPH <=> D-Gluconate + NADP+ | cytosol | 1.1.1.69 | WP_013968074.1 | -
N-acetylmuramate 6-phosphate hydrolase | N-acetylmuramate 6-phosphate + H2O => N-Acetyl-D-glucosamine 6-phosphate + D-Lactate | cytosol | 4.2.1.126 | - | -
N-acetylglucosamine-6-phosphate deacetylase | N-Acetyl-D-glucosamine 6-phosphate + H2O => Acetate + D-Glucosamine 6-phosphate | cytosol | 3.5.1.25 | WP_013969856.1 | -
Glucosamine-6-phosphate deaminase | D-Glucosamine 6-phosphate + H2O => D-Fructose 6-phosphate + Ammonium | cytosol | 3.5.99.6 | WP_013969857.1 | -
Mannitol-1-phosphate 5-dehydrogenase | D-Mannitol 1-phosphate + NAD+ <=> D-Fructose 6-phosphate + H+ + NADH | cytosol | 1.1.1.17 | WP_013967610.1 | -
Mannose-6-phosphate isomerase | D-Mannose 6-phosphate <=> D-Fructose 6-phosphate | cytosol | 5.3.1.8 | WP_013968919.1 or WP_013969154.1 | -
Sorbitol-6-phosphate dehydrogenase | NAD+ + D-Sorbitol 6-phosphate <=> D-Fructose 6-phosphate + H+ + NADH | cytosol | 1.1.1.140 | WP_013969404.1 | -
N-acetylmannosamine 6-phosphate epimerase | N-Acetyl-D-mannosamine 6-phosphate <=> N-Acetyl-D-glucosamine 6-phosphate | cytosol | 5.1.3.9 | - | -
N-Acetylneuraminate lyase | N-Acetylneuraminate => N-Acetyl-D-mannosamine + Pyruvate | cytosol | 4.1.3.3 | - | -
N-acetyl-D-mannosamine kinase | N-Acetyl-D-mannosamine + ATP => N-Acetyl-D-mannosamine 6-phosphate + ADP + H+ | cytosol | 2.7.1.60 | WP_013969956.1 | -
Methylisocitrate lyase | Methylisocitrate <=> Pyruvate + Succinate | cytosol | 4.1.3.30 | WP_041396522.1 | -
Propanoyl-CoA: succinate CoA-transferase | Propanoyl-CoA + Succinate => Propionate (n-C3:0) + Succinyl-CoA | cytosol | 2.8.3.1 | - | -
Propionate kinase | ADP + Propanoyl phosphate <=> ATP + Propionate (n-C3:0) | cytosol | 2.7.2.15 | WP_013968176.1 or WP_013969758.1 | -
Alcohol dehydrogenase (methanol) | Methanol + NAD+ <=> Formaldehyde + H+ + NADH | cytosol | 1.1.1.244 | WP_013967558.1 | -
Alcohol dehydrogenase (glycerol) | D-Glyceraldehyde + H+ + NADH <=> Glycerol + NAD+ | cytosol | 1.1.1.72 | - | -
Glycerol kinase | ATP + Glycerol => ADP + Glycerol 3-phosphate + H+ | cytosol | 2.7.1.30 | WP_013967680.1 | -
Glycerol-3-phosphate dehydrogenase (NADP) | Glycerol 3-phosphate + NADP+ <=> Dihydroxyacetone phosphate + H+ + NADPH | cytosol | 1.1.1.94 | WP_013967967.1 | -
Alkaline phosphatase | Dihydroxyacetone phosphate + H2O => Dihydroxyacetone + Phosphate | cytosol | 3.1.3.2 | WP_013968188.1 | -
L-fuculose 1-phosphate aldolase | L-Fuculose 1-phosphate <=> Dihydroxyacetone phosphate + L-Lactaldehyde | cytosol | 4.1.2.17 | - | -
Tagatose-bisphosphate aldolase | D-Tagatose 1,6-biphosphate <=> Dihydroxyacetone phosphate + Glyceraldehyde 3-phosphate | cytosol | 4.1.2.40 | - | -
Lactaldehyde dehydrogenase | H2O + L-Lactaldehyde + NAD+ => 2 H+ + L-Lactate + NADH | cytosol | 1.2.1.22 | WP_013969910.1 | -
Lacaldehyde reductase (S-propane-1,2-diol forming) | H+ + L-Lactaldehyde + NADH <=> (S)-Propane-1,2-diol + NAD+ | cytosol | 1.1.1.77 | WP_013969016.1 | -
Alcohol dehydrogenase (butanol) | NAD+ + Butanol <=> Butanal + H+ + NADH | cytosol | 1.1.1, 1.1.1.- | WP_013967558.1 | -
Aldehyde dehydrogenase (butanal, NAD) | Butanal + H2O + NAD+ => Butyrate (n-C4:0) + 2 H+ + NADH | cytosol | - | WP_013969910.1 | -
Aldehyde dehydrogenase (phenylacetaldehyde, NAD) | H2O + NAD+ + Phenylacetaldehyde <=> 2 H+ + NADH + Phenylacetic acid | cytosol | 1.2.1.5 | WP_013969910.1 | -
Phenylacetate-CoA ligase | ATP + CoA + Phenylacetic acid => AMP + Phenylacetyl-CoA + Diphosphate | cytosol | 6.2.1.30 | WP_013968720.1 or WP_013968721.1 | -
Allantoate amidohydrolase | Allantoate + 2 H+ + 2 H2O => CO2 + 2 Ammonium + (-)-Ureidoglycolate | cytosol | 3.5.3.9 | - | -
L-fucose isomerase | D Arabinose <=> D-Ribulose | cytosol | 5.3.1.3 | WP_013968806.1 or WP_041396690.1 | -
L-arabinose isomerase | L-Arabinose <=> L-Ribulose | cytosol | 5.3.1.4 | WP_013970192.1 | -
L-ribulokinase (L-ribulose) | ATP + L-Ribulose => ADP + H+ + L-Ribulose 5-phosphate | cytosol | 2.7.1.16 | WP_013967541.1 or WP_013967754.1 | -
L-ribulose-phosphate 4-epimerase | L-Ribulose 5-phosphate <=> D-Xylulose 5-phosphate | cytosol | 5.1.3.4 | WP_013970191.1 | -
3,5-cyclic-nucleotide phosphodiesterase | H2O + Cyclic diguanosine monophosphate => H+ + 5-Phosphoguanylyl(3->5)guanosine | cytosol | - | WP_013967958.1 or WP_013968162.1 or WP_013968576.1 or WP_013968671.1 or WP_013969480.1 or WP_013969550.1 or WP_013969988.1 or WP_052296360.1 | -
Diacetylchitobiose-6-phosphate hydrolase | Diacetylchitobiose-6-phosphate + H2O => N-Acetyl-D-glucosamine + N-Acetyl-D-glucosamine 6-phosphate | cytosol | - | - | -
Deoxyribokinase | ATP + Deoxyribose => 2-Deoxy-D-ribose 5-phosphate + ADP + H+ | cytosol | 2.7.1.15 | WP_013967553.1 or WP_013968284.1 | -
Deoxyribose-phosphate aldolase | 2-Deoxy-D-ribose 5-phosphate => Acetaldehyde + Glyceraldehyde 3-phosphate | cytosol | 4.1.2.4 | WP_013968378.1 | -
Aldehyde dehydrogenase (acetaldehyde, NAD) | Acetaldehyde + H2O + NAD+ => Acetate + 2 H+ + NADH | cytosol | 1.2.1.5 | WP_013969910.1 | -
D(-)-tartrate dehydratase | D-tartrate => H2O + Oxaloacetate | cytosol | 4.2.1.81 | WP_013968647.1 | -
2-methylcitrate synthase | H2O + Oxaloacetate + Propanoyl-CoA => 2-Methylcitrate + CoA + H+ | cytosol | 2.3.3.5 | WP_013969079.1 | -
2-methylcitrate dehydratase | 2-Methylcitrate => Cis-2-Methylaconitate + H2O | cytosol | 4.2.1.79 | - | -
2-methylisocitrate dehydratase | Cis-2-Methylaconitate + H2O <=> Methylisocitrate | cytosol | 4.2.1.99 | WP_013968547.1 | -
L-fucose isomerase | L-Fucose <=> L-fuculose | cytosol | 5.3.1.3 | WP_041396690.1 | -
L-fuculokinase | ATP + L-fuculose => ADP + L-Fuculose 1-phosphate + H+ | cytosol | 2.7.1.51 | - | -
Beta-fructofuranosidase | H2O + Sucrose 6-phosphate => D-Fructose + D-Glucose 6-phosphate | cytosol | 3.2.1.26 | WP_013969011.1 | -
Hexokinase (D-fructose:ATP) | ATP + D-Fructose => ADP + D-Fructose 6-phosphate + H+ | cytosol | 2.7.1.4 | WP_013968453.1 or WP_013969652.1 | -
Xylose isomerase | D-Glucose <=> D-Fructose | cytosol | 5.3.1.5 | WP_013970119.1 | -
Phosphoglucomutase | D-Glucose 1-phosphate <=> D-Glucose 6-phosphate | cytosol | 5.4.2.5 | WP_013968499.1 | -
Alpha,alpha-trehalose-phosphate synthase (UDP-forming) | D-Glucose 6-phosphate + UDPglucose => H+ + Alpha,alpha'-Trehalose 6-phosphate + UDP | cytosol | 2.4.1.15 | - | -
Trehalose-6-phosphate hydrolase | H2O + Alpha,alpha'-Trehalose 6-phosphate => D-Glucose 6-phosphate + D-Glucose | cytosol | 3.2.1.93 | WP_041396134.1 | -
Fructose-1-phosphate kinase | ATP + D-Fructose 1-phosphate => ADP + D-Fructose 1,6-bisphosphate + H+ | cytosol | 2.7.1.56 | WP_083819905.1 | -
D-galactose 1-phosphatase | Alpha-D-Galactose 1-phosphate + H2O => D-Galactose + Phosphate | periplasm | 3.1.3.94 | WP_013968705.1 | -
A-galactosidase (melibiose) | H2O + Melibiose => D-Galactose + D-Glucose | cytosol | 3.2.1.22 | WP_013967575.1 or WP_013968089.1 or WP_013969620.1 or WP_013969874.1 | -
Galactokinase | ATP + D-Galactose <=> ADP + Alpha-D-Galactose 1-phosphate + H+ | cytosol | 2.7.1.6 | WP_013967929.1 or WP_013968770.1 | -
UDPglucose--hexose-1-phosphate uridylyltransferase | Alpha-D-Galactose 1-phosphate + UDPglucose <=> D-Glucose 1-phosphate + UDPgalactose | cytosol | 2.7.7.12 | WP_013967930.1 | -
UDPglucose 4-epimerase | UDPglucose <=> UDPgalactose | cytosol | 5.1.3.2 | WP_013967981.1 or WP_013968216.1 | -
Glycine transaminase | L-Glutamate + Glyoxylate => 2-Oxoglutarate + Glycine | cytosol | 2.6.1.44 | WP_013968789.1 | -
Glucuronate isomerase (D-glucuronate) | D-Glucuronate <=> D-Fructuronate | cytosol | 5.3.1.12 | WP_013968096.1 | -
Mannonate oxidoreductase | D-Mannonate + NAD+ <=> D-Fructuronate + H+ + NADH | cytosol | 1.1.1.57 | - | -
Glucuronate isomerase (D-galacturonate) | D-Galacturonate <=> D-Tagaturonate | cytosol | 5.3.1.12 | WP_013968096.1 | -
Hydroxypyruvate reductase (NADH) | H+ + Hydroxypyruvate + NADH => (R)-Glycerate + NAD+ | cytosol | 1.1.1.81 | WP_013968425.1 | -
Ketoinositol reductase | Myo-Inositol + NADP+ <=> H+ + NADPH + 2-Inosose | cytosol | - | WP_013967906.1 | -
B-galactosidase | H2O + Lactose => D-Galactose + D-Glucose | cytosol | 3.2.1.23 | WP_013967530.1 or WP_013969337.1 or WP_083819859.1 | -
B-galactosidase | H2O + Lactose => D-Galactose + D-Glucose | periplasm | 3.2.1.23 | WP_013968073.1 or WP_083819859.1 | -
D-mannonate hydrolyase | D-Mannonate => 2-Dehydro-3-deoxy-D-gluconate + H2O | cytosol | 4.2.1.8 | WP_013968071.1 | -
2-dehydro-3-deoxygluconokinase | 2-Dehydro-3-deoxy-D-gluconate + ATP => 2-Dehydro-3-deoxy-D-gluconate 6-phosphate + ADP + H+ | cytosol | 2.7.1.45 | WP_013968092.1 | -
Maltose trehalose isomerase | Trehalose <=> Maltose | cytosol | 5.4.99.16 | WP_013969532.1 | -
Amylomaltase (maltotriose) | Maltose + Maltotriose => D-Glucose + Maltotetraose | cytosol | 2.4.1.25 | WP_013967920.1 | -
Amylomaltase (maltotetraose) | Maltose + Maltotetraose => D-Glucose + Maltopentaose | cytosol | 2.4.1.25 | WP_013967920.1 | -
Amylomaltase (maltopentaose) | Maltose + Maltopentaose => D-Glucose + Maltohexaose | cytosol | 2.4.1.25 | WP_013967920.1 | -
Amylomaltase (maltohexaose) | Maltose + Maltohexaose => D-Glucose + Maltoheptaose | cytosol | 2.4.1.25 | WP_013967920.1 | -
Maltodextrin glucosidase (maltoheptaose) | H2O + Maltoheptaose => D-Glucose + Maltohexaose | cytosol | 3.2.1.20 | WP_013967575.1 or WP_013968089.1 | -
Maltodextrin glucosidase (maltohexaose) | H2O + Maltohexaose => D-Glucose + Maltopentaose | cytosol | 3.2.1.20 | WP_013967575.1 or WP_013968089.1 | -
Maltodextrin glucosidase (maltopentaose) | H2O + Maltopentaose => D-Glucose + Maltotetraose | cytosol | 3.2.1.74 | WP_013967575.1 or WP_013968089.1 | -
Maltodextrin glucosidase (maltotetraose) | H2O + Maltotetraose => D-Glucose + Maltotriose | cytosol | - | WP_013967575.1 or WP_013968089.1 | -
Maltodextrin glucosidase (maltotriose) | H2O + Maltotriose => D-Glucose + Maltose | cytosol | 3.2.1.20 | WP_013967575.1 or WP_013968089.1 | -
Phosphofructokinase | ATP + D-Tagatose 6-phosphate => ADP + H+ + D-Tagatose 1,6-biphosphate | cytosol | 2.7.1.56 | WP_013968481.1 or WP_013969482.1 | -
Phosphoglycolate phosphatase | 2-Phosphoglycolate + H2O => Glycolate + Phosphate | cytosol | 3.1.3.18 | WP_013968167.1 or WP_013969524.1 or WP_083819830.1 | -
Phosphomannomutase | D-Mannose 1-phosphate <=> D-Mannose 6-phosphate | cytosol | 5.4.2.8 | WP_013967986.1 or WP_013968489.1 | -
Mannose 6-phosphate phosphatase | H2O + D-Mannose 6-phosphate => D-Mannose + Phosphate | cytosol | - | WP_013970054.1 | -
Hexokinase (D-mannose:ATP) | ATP + D-Mannose => ADP + H+ + D-Mannose 6-phosphate | cytosol | 2.7.1.7 | WP_013968453.1 | -
Phosphate acetyltransferase | Phosphate + Propanoyl-CoA => CoA + Propanoyl phosphate | cytosol | 2.3.1.8 | WP_013968604.1 | -
Ribokinase | ATP + D-Ribose => ADP + H+ + Alpha-D-Ribose 5-phosphate | cytosol | 2.7.1.15 | WP_013967553.1 or WP_013968284.1 | -
Sucrose hydrolyzing enzyme | H2O + Sucrose => D-Fructose + D-Glucose | cytosol | 3.2.1.48 | WP_013969011.1 | -
3-methyl-2-oxobutanoate dehydrogenase (ferredoxin) | 3-Methyl-2-oxobutanoate + CoA + Ferredoxin (oxidized form 4:2) <=> CO2 + H+ + Isobutyryl-CoA + Ferredoxin (reduced form 4:2) | cytosol | - | - | -
Xylose isomerase | D-Xylose <=> D-Xylulose | cytosol | 5.3.1.5 | WP_013970119.1 | -
Xylulokinase | ATP + D-Xylulose => ADP + H+ + D-Xylulose 5-phosphate | cytosol | 2.7.1.17 | WP_013967754.1 or WP_013970120.1 | -
L-xylulokinase | ATP + L-Xylulose => ADP + H+ + L-Xylulose 5-phosphate | cytosol | 2.7.1.53 | - | -
L-xylulose 5-phosphate 3-epimerase | L-Xylulose 5-phosphate => L-Ribulose 5-phosphate | cytosol | 5.1.3.22 | WP_013970191.1 | -

Subsystem: Alternate Carbon Metabolism